One subsystem of 16bestgem Fistulifera solaris, a genome-scale metabolic model of Fistulifera solaris: 3 reactions and 5 genes.

1. 2-oxoglutarate dehydrogenase E2 component
   2-oxoadipate + NAD+ + CoA → CO2 + NADH + glutaryl-CoA  (cytosol)
   Genes: (FisN_4Hh100 and FisN_4Lh100) or (FisN_3Lh095 and FisN_3Hh095)

2. sarcosine oxidase / L-pipecolate oxidase
   L-pipecolate + dioxygen → H+ + 1-piperideine 6-carboxylate + hydrogen peroxide  (cytosol)
   Genes: FisN_24Hu089

3. 6-Amino-2-oxohexanoate cyclation
   H+ + 1-piperideine-2-carboxylate + H2O ⇌ 6-amino-2-oxohexanoate  (cytosol)

Genes: FisN_4Hh100, FisN_4Lh100, FisN_3Lh095, FisN_3Hh095, FisN_24Hu089

Subsystem: L-lysine degradation II (L-pipecolate pathway)